Spermidine biosynthesis in Aneurinibacillus migulanus

Class: Amine and polyamine biosynthesis. Proteins placed by automatic annotation (unreviewed entries).

Sub-pathway: spermidine from putrescine
Step 1 of 1: spermidine synthase (EC 2.5.1.16). Genes: speE (AF333_02135, A0A0D1WNI4), speE (AF333_26770, A0A0D1XS63), speE (AF333_02155, A0A0M0H8A2)
  S-adenosyl 3-(methylsulfanyl)propylamine + putrescine = S-methyl-5'-thioadenosine + spermidine + H(+) [RHEA:12721]
